One subsystem of AGORA2 Granulicatella elegans ATCC 700633, a genome-scale metabolic model of Granulicatella elegans ATCC 700633, version 2.01: 3 reactions and 1 gene.
Reactions are grouped by the subsystem they have in other AGORA2 strains.

- H2O + 1D-myo-inositol 1-phosphate(2-) -> myo-inositol + phosphate in the cytoplasm. Myo-Inositol 1-Phosphatase (EC 3.1.3.25), encoded by g.2649.peg.81.
- H2O + 1D-myo-inositol 3-phosphate(2-) -> myo-inositol + phosphate in the cytoplasm. Myo-Inositol 3-Phosphatase (EC 3.1.3.25), encoded by g.2649.peg.81.
- H2O + 1D-myo-inositol 4-phosphate(2-) -> myo-inositol + phosphate in the cytoplasm. Myo-Inositol 4-Phosphatase (EC 3.1.3.25), encoded by g.2649.peg.81.

Subsystem: Inositol phosphate metabolism